Fructose and mannose metabolism - Roseateles depolymerans
KEGG pathway rdp00051
Organism: Roseateles depolymerans (Prokaryotes > Bacteria > Betaproteobacteria > Roseateles)
The steps and any description are KEGG's general ones. This genome's genes are matched to them by orthology.
Class: Metabolism > Carbohydrate metabolism

## GDP-Man biosynthesis, Fru-6P => GDP-Man (module M01000, complete in this genome)
1. D-Fructose 6-phosphate <=> D-Mannose 6-phosphate. D-Mannose 6-phosphate <=> D-Fructose 6-phosphate (R00772, EC 5.3.1.8). Catalysed by mannose-1-phosphate guanylyltransferase / mannose-6-phosphate isomerase: RD2015_3857.
2. D-Mannose 6-phosphate <=> D-Mannose 1-phosphate (R01818, EC 5.4.2.8). Catalysed by phosphomannomutase: RD2015_2347.
3. D-Mannose 1-phosphate => GDP-mannose. GTP + D-Mannose 1-phosphate <=> Diphosphate + GDP-mannose (R00885, EC 2.7.7.13). Catalysed by mannose-1-phosphate guanylyltransferase / mannose-6-phosphate isomerase: RD2015_3857.

## Further reactions
  D-Fructose => D-Fructose 6-phosphate. ATP + D-Fructose <=> ADP + D-Fructose 6-phosphate (R00760, EC 2.7.1.4). Catalysed by fructokinase: RD2015_1537, RD2015_3057, RD2015_3436.
  D-Fructose 1,6-bisphosphate => D-Fructose 6-phosphate. D-Fructose 1,6-bisphosphate + H2O <=> D-Fructose 6-phosphate + Orthophosphate (R00762, EC 3.1.3.11). Catalysed by fructose-1,6-bisphosphatase I: RD2015_1612.
  D-Fructose 1,6-bisphosphate <=> D-Glyceraldehyde 3-phosphate. D-Fructose 1,6-bisphosphate <=> Glycerone phosphate + D-Glyceraldehyde 3-phosphate (R01068, EC 4.1.2.13). Catalysed by fructose-bisphosphate aldolase, class II: RD2015_618.
  D-Glyceraldehyde 3-phosphate <=> Glycerone phosphate (R01015, EC 5.3.1.1). Catalysed by triosephosphate isomerase (TIM): RD2015_3010.
  D-Fructose 1-phosphate <=> Glycerone phosphate + D-Glyceraldehyde (R02568, EC 4.1.2.13). Catalysed by fructose-bisphosphate aldolase, class II: RD2015_618.
  D-Mannose => D-Mannose 6-phosphate. Protein N(pi)-phospho-L-histidine + D-Mannose <=> Protein histidine + D-Mannose 6-phosphate (R02630, EC 2.7.1.191). Catalysed by mannose PTS system EIIA component: RD2015_4437.
  alpha-D-Glucose <=> D-Fructose (R00878, EC 5.3.1.5). Catalysed by xylose isomerase: RD2015_2607.
  L-Fuculose 1-phosphate => (S)-Lactaldehyde + Glycerone phosphate. L-Fuculose 1-phosphate <=> Glycerone phosphate + (S)-Lactaldehyde (R02262, EC 4.1.2.17). Catalysed by L-fuculose-phosphate aldolase: RD2015_2441.
  Mannitol <=> D-Fructose. Mannitol + NAD+ <=> D-Fructose + NADH + H+ (R00868, EC 1.1.1.11). Catalysed by D-arabinitol 4-dehydrogenase: RD2015_1535.

## Other genes on the map
  RD2015_752: N-acylglucosamine 2-epimerase [K29027; EC 5.3.1.7]

## Modules complete in this genome
  GDP-Man biosynthesis, Fru-6P => GDP-Man (M01000)
